A KEGG organism pathway
Organism: Cellulomonas wangleii (Prokaryotes > Bacteria > Actinomycetota > Cellulomonas)
Derived from the reference map by orthology, which does not show that the pathway is active here.

## Genes
fliE (KG103_03615): flagellar hook-basal body complex protein FliE [K02408]
fliF (KG103_03620): flagellar M-ring protein FliF [K02409]
fliG (KG103_03625): flagellar motor switch protein FliG [K02410]
KG103_03630: hypothetical protein [K02411]
KG103_03635: FliI/YscN family ATPase [K02412; EC 7.4.2.8]
KG103_03640: flagellar FliJ family protein [K02413]
KG103_03645: flagellar hook-length control protein FliK [K02414]
KG103_03680: flagellar basal body-associated FliL family protein [K02415]
fliN (KG103_03690): flagellar motor switch protein FliN [K02417]
KG103_03695: flagellar biosynthetic protein FliO [K02418]
fliP (KG103_03700): flagellar type III secretion system pore protein FliP [K02419]
fliQ (KG103_03705): flagellar biosynthesis protein FliQ [K02420]
KG103_03710: flagellar biosynthetic protein FliR [K02421]
KG103_03720: FHIPEP family type III secretion protein [K02400]
KG103_03715: EscU/YscU/HrcU family type III secretion system export apparatus switch protein [K02401]
KG103_03605: flagellar biosynthesis protein FlgB [K02387]
KG103_03610: flagellar basal-body rod protein FlgC [K02388]
KG103_03650: flagellar hook capping protein [K02389]
KG103_03655: flagellar hook protein FlgE [K02390]
flgK (KG103_03570): flagellar hook-associated protein FlgK [K02396]
flgL (KG103_03565): flagellar hook-associated protein FlgL [K02397]
KG103_03585: flagellin [K02406]
fliD (KG103_03590): flagellar filament capping protein FliD [K02407]
KG103_03595: flagellar protein FliS [K02422]
KG103_03670: motility protein A [K02556]
KG103_03675: OmpA family protein [K02557]
KG103_06165: amino acid ABC transporter substrate-binding protein [K02424]
KG103_10555: RNA polymerase sigma factor [K03086]
KG103_03580: sigma-70 family RNA polymerase sigma factor [K02405]
KG103_07480: FliA/WhiG family RNA polymerase sigma factor [K02405]

Name of this pathway: Flagellar assembly - Cellulomonas wangleii
KEGG pathway cwan02040
Class: Cellular Processes > Cell motility
